Tektip1
Organism: Mus musculus (translated from human by orthology)
Evidence: text mining, prediction, high-throughput screens or automatic expansion of pathway diagrams; not curated as such by hand
Identifier: A6H6Q4
Protein name: Tektin bundle-interacting protein 1

Text-mined or predicted regulation:
Transcription factors without a cited paper, each regulates transcription of Tektip1: Cebpa, Egr1, Mitf [PAZAR, DoRothEA confidence D]; Smarca4 [ENCODE-proximal]